Biotin biosynthesis in Pseudonocardia asaccharolytica DSM 44247 = NBRC 16224

Class: Cofactor biosynthesis. Proteins placed by automatic annotation (unreviewed entries).

Sub-pathway: 7,8-diaminononanoate from 8-amino-7-oxononanoate (SAM route)
Step 1 of 1: adenosylmethionine--8-amino-7-oxononanoate transaminase (EC 2.6.1.62). Genes: bioA (PA7_33090, A0A511D3V8)
  (8S)-8-amino-7-oxononanoate + S-adenosyl-L-methionine = S-adenosyl-4-methylsulfanyl-2-oxobutanoate + (7R,8S)-7,8-diammoniononanoate [RHEA:16861]

Sub-pathway: biotin from 7,8-diaminononanoate
Step 1 of 2: dethiobiotin synthase (EC 6.3.3.3). Genes: bioD (PA7_33110, A0A511D779)
  (7R,8S)-7,8-diammoniononanoate + CO2 + ATP = (4R,5S)-dethiobiotin + ADP + phosphate + 3 H(+) [RHEA:15805]
Step 2 of 2: biotin synthase (EC 2.8.1.6). Genes: bioB (PA7_33120, A0A511D3W8)
  (4R,5S)-dethiobiotin + (sulfur carrier)-SH + 2 reduced [2Fe-2S]-[ferredoxin] + 2 S-adenosyl-L-methionine = (sulfur carrier)-H + biotin + 2 5'-deoxyadenosine + 2 L-methionine + 2 oxidized [2Fe-2S]-[ferredoxin] [RHEA:22060]
